One subsystem of Gut microbiome atlas model msp_0682, a genome-scale metabolic model of uncultured Clostridiales bacterium RUG798 (metagenomic species pangenome msp_0682): 20 reactions.
The model file names no subsystems; reactions are grouped by the subsystem or pathway that their identifiers have in BiGG, VMH, KEGG or MetaCyc, so a group may be only a fragment of its pathway.

1. serine O-acetyltransferase, EC 2.3.1.30
   Acetyl-CoA + L-Serine → CoA + O-Acetyl-L-serine  (cytosol)

2. O3-Acetyl-L-serine acetate-lyase (adding hydrogen sulfide), EC 2.5.1.47, 2.5.1.65, 4.2.99.8
   H2S + O-Acetyl-L-serine → Acetate + H+ + L-Cysteine  (cytosol)

3. O-Acetyl-L-homoserine succinate-lyase (adding cysteine), EC 2.5.1.49, 4.2.99.9
   L-Cysteine + O-Acetyl-L-homoserine ⇌ Acetate + Cystathionine  (cytosol)

4. L-Cysteine L-homocysteine-lyase (deaminating), EC 4.1.99.1, 4.4.1.1, 4.4.1.8
   H2O + L-Cysteine → NH3 + Pyruvate + H2S  (cytosol)

5. L-Cystine Lysteine-lyase (deaminating), EC 4.4.1.1, 4.4.1.8
   H2O + L-Cystine ⇌ NH3 + Pyruvate + Thiocysteine  (cytosol)

6. L-Cysteine:oxygen oxidoreductase, EC 1.13.11.20
   O2 + L-Cysteine → H+ + 3-Sulfinoalanine  (cytosol)

7. L-Cysteine:2-oxoglutarate aminotransferase, EC 2.6.1.3, 2.6.1.1
   2-Oxoglutarate + L-Cysteine ⇌ L-Glutamate + Mercaptopyruvate  (cytosol)

8. L-Cysteate:2-oxoglutarate aminotransferase, EC 2.6.1.1
   2-Oxoglutarate + L-Cysteate ⇌ L-Glutamate + 3-Sulfopyruvate  (cytosol)

9. 3-Sulfino-L-alanine:2-oxoglutarate aminotransferase, EC 2.6.1.1
   L-Glutamate + 3-Sulfinopyruvate → 2-Oxoglutarate + 3-Sulfinoalanine  (cytosol)

10. L-Serine hydro-lyase (deaminating), EC 4.3.1.17
   L-Serine ⇌ H2O + Dehydroalanine  (cytosol)

11. 5-Methyltetrahydrofolate:L-homocysteine S-methyltransferase, EC 2.1.1.13, 2.1.1.14
   5-Methyltetrahydrofolate + Homocysteine → L-Methionine + Tetrahydrofolate  (cytosol)

12. ATP:L-methione S-adenosyltransferase, EC 2.5.1.6
   H2O + ATP + L-Methionine ⇌ Phosphate + PPi + S-Adenosyl-L-methionine  (cytosol)

13. S-Adenosyl-L-methionine methylthioadenosine-lyase, EC 4.4.1.14
   S-Adenosyl-L-methionine → H+ + 5-Methylthioadenosine + 1-Aminocyclopropane-1-carboxylate  (cytosol)

14. Methylthioadenosine methylthioribohydrolase, EC 3.2.2.16, 3.2.2.9
   H2O + 5-Methylthioadenosine ⇌ Adenine + 5-Methylthio-D-ribose  (cytosol)

15. S-Adenosyl-L-homocysteine homocysteinylribohydrolase, EC 3.2.2.9
   H2O + S-Adenosyl-homocysteine ⇌ Adenine + S-Ribosylhomocysteine  (cytosol)

16. S-Adenosyl-L-methionine:DNA (cytosine-5-)-methyltransferase, EC 2.1.1.37
   S-Adenosyl-L-methionine + DNA cytosine → S-Adenosyl-homocysteine + H+ + DNA 5-methylcytosine  (cytosol)

17. L-Methionine methanethiol-lyase (deaminating), EC 4.4.1.11
   H2O + L-Methionine ⇌ NH3 + 2-Oxobutyrate + MTTL  (cytosol)

18. Acetyl-CoA:L-homoserine O-acetyltransferase, EC 2.3.1.31
   Acetyl-CoA + L-Homoserine → CoA + O-Acetyl-L-homoserine  (cytosol)

19. Succinyl-CoA:L-homoserine O-succinyltransferase, EC 2.3.1.46
   Succinyl-CoA + L-Homoserine → CoA + O-Succinyl-L-homoserine  (cytosol)

20. L-cysteate bisulfite-lyase (deaminating), EC 4.4.1.25
   H2O + L-Cysteate → NH3 + Pyruvate + Sulfite  (cytosol)

Subsystem: Cysteine and methionine metabolism